MapMan bin: Protein modification > glycosylation > O-linked glycosylation > hydroxyproline O-linked glycosylation > hydroxyproline-O-galactosyltransferase (GALT)
Species: Digitaria exilis
Database: MapMan bin assignment (PLAZA 5.0)
Identifier: 18.1.2.1.5
Parent bin: Protein modification > glycosylation > O-linked glycosylation > hydroxyproline O-linked glycosylation

Genes assigned to this bin (9):
Dexi3A01G0035380, Dexi9A01G0004660, Dexi3B01G0037280, Dexi6A01G0002790, Dexi2B01G0005790, Dexi9B01G0004450, Dexi2A01G0006260, DexiUA01G0024920, Dexi9B01G0004430
